Pathway: Valine, leucine and isoleucine degradation - Rhodamnia argentea (silver malletwood)
KEGG pathway rarg00280
Organism: Rhodamnia argentea (silver malletwood) (Eukaryotes > Plants > Eudicots > Myrtle family)
Derived from the reference map by orthology, which does not show that the pathway is active here.
Class: Metabolism > Amino acid metabolism

Leucine degradation, leucine => acetoacetate + acetyl-CoA (module M00036, complete in this genome):
Step 1: L-Leucine <=> 4-Methyl-2-oxopentanoate. L-Leucine + 2-Oxoglutarate <=> 4-Methyl-2-oxopentanoate + L-Glutamate (R01090, EC 2.6.1.42). Catalysed by branched-chain amino acid aminotransferase: 115735969, 115739392, 115746376, 115746648.
Step 2: 4-Methyl-2-oxopentanoate + Enzyme N6-(lipoyl)lysine => [Dihydrolipoyllysine-residue (2-methylpropanoyl)transferase] S-(3-methylbutanoyl)dihydrolipoyllysine. 4-Methyl-2-oxopentanoate + Thiamin diphosphate <=> 3-Methyl-1-hydroxybutyl-ThPP + CO2 (R07601, EC 1.2.4.4). Catalysed by 2-oxoisovalerate dehydrogenase E1 component subunit alpha: 115739763, 115750514; 2-oxoisovalerate dehydrogenase E1 component subunit beta: 115736515. Then: 3-Methyl-1-hydroxybutyl-ThPP + Enzyme N6-(lipoyl)lysine <=> [Dihydrolipoyllysine-residue (2-methylpropanoyl)transferase] S-(3-methylbutanoyl)dihydrolipoyllysine + Thiamin diphosphate (R07602, EC 1.2.4.4). Catalysed by 2-oxoisovalerate dehydrogenase E1 component subunit alpha: 115739763, 115750514; 2-oxoisovalerate dehydrogenase E1 component subunit beta: 115736515.
Step 3: [Dihydrolipoyllysine-residue (2-methylpropanoyl)transferase] S-(3-methylbutanoyl)dihydrolipoyllysine => 3-Methylbutanoyl-CoA + Enzyme N6-(dihydrolipoyl)lysine. 3-Methylbutanoyl-CoA + Enzyme N6-(dihydrolipoyl)lysine <=> CoA + [Dihydrolipoyllysine-residue (2-methylpropanoyl)transferase] S-(3-methylbutanoyl)dihydrolipoyllysine (R04097, EC 2.3.1.168). Catalysed by 2-oxoisovalerate dehydrogenase E2 component (dihydrolipoyl transacylase): 115751790.
Step 4: Enzyme N6-(dihydrolipoyl)lysine => Enzyme N6-(lipoyl)lysine. Enzyme N6-(dihydrolipoyl)lysine + NAD+ <=> Enzyme N6-(lipoyl)lysine + NADH + H+ (R07618, EC 1.8.1.4). Catalysed by dihydrolipoyl dehydrogenase: 115739068, 115747822.
Step 5: From the product of step 3: 3-Methylbutanoyl-CoA => 3-Methylcrotonyl-CoA. 3-Methylbutanoyl-CoA + FAD <=> 3-Methylcrotonyl-CoA + FADH2 (R04095, EC 1.3.8.4, 1.3.8.7). Catalysed by acyl-CoA dehydrogenase: 115755884; isovaleryl-CoA dehydrogenase: 115752209.
Step 6: 3-Methylcrotonyl-CoA => 3-Methylglutaconyl-CoA. ATP + 3-Methylcrotonyl-CoA + HCO3- <=> ADP + Orthophosphate + 3-Methylglutaconyl-CoA (R04138, EC 6.4.1.4). Catalysed by 3-methylcrotonyl-CoA carboxylase alpha subunit: 115740124; 3-methylcrotonyl-CoA carboxylase beta subunit: 115737150.
Step 7: 3-Methylglutaconyl-CoA <=> (S)-3-Hydroxy-3-methylglutaryl-CoA. (S)-3-Hydroxy-3-methylglutaryl-CoA <=> 3-Methylglutaconyl-CoA + H2O (R02085, EC 4.2.1.18). Catalysed by methylglutaconyl-CoA hydratase: 115737078.
Step 8: (S)-3-Hydroxy-3-methylglutaryl-CoA => Acetoacetate. (S)-3-Hydroxy-3-methylglutaryl-CoA <=> Acetyl-CoA + Acetoacetate (R01360, EC 4.1.3.4). Catalysed by hydroxymethylglutaryl-CoA lyase: 115730607, 115734531.

Further reactions:
3-Methyl-2-oxobutanoic acid + Thiamin diphosphate => 2-Methyl-1-hydroxypropyl-ThPP. 3-Methyl-2-oxobutanoic acid + Thiamin diphosphate <=> 2-Methyl-1-hydroxypropyl-ThPP + CO2 (R07599, EC 1.2.4.4). Catalysed by 2-oxoisovalerate dehydrogenase E1 component subunit alpha: 115739763, 115750514; 2-oxoisovalerate dehydrogenase E1 component subunit beta: 115736515.
2-Methyl-1-hydroxypropyl-ThPP + Enzyme N6-(lipoyl)lysine <=> [Dihydrolipoyllysine-residue (2-methylpropanoyl)transferase] S-(2-methylpropanoyl)dihydrolipoyllysine + Thiamin diphosphate (R07600, EC 1.2.4.4). Catalysed by 2-oxoisovalerate dehydrogenase E1 component subunit alpha: 115739763, 115750514; 2-oxoisovalerate dehydrogenase E1 component subunit beta: 115736515.
(S)-3-Methyl-2-oxopentanoic acid + Thiamin diphosphate => 2-Methyl-1-hydroxybutyl-ThPP. (S)-3-Methyl-2-oxopentanoic acid + Thiamin diphosphate <=> 2-Methyl-1-hydroxybutyl-ThPP + CO2 (R07603, EC 1.2.4.4). Catalysed by 2-oxoisovalerate dehydrogenase E1 component subunit alpha: 115739763, 115750514; 2-oxoisovalerate dehydrogenase E1 component subunit beta: 115736515.
Enzyme N6-(lipoyl)lysine + 2-Methyl-1-hydroxybutyl-ThPP => [Dihydrolipoyllysine-residue (2-methylpropanoyl)transferase] S-(2-methylbutanoyl)dihydrolipoyllysine + Thiamin diphosphate. 2-Methyl-1-hydroxybutyl-ThPP + Enzyme N6-(lipoyl)lysine <=> [Dihydrolipoyllysine-residue (2-methylpropanoyl)transferase] S-(2-methylbutanoyl)dihydrolipoyllysine + Thiamin diphosphate (R07604, EC 1.2.4.4). Catalysed by 2-oxoisovalerate dehydrogenase E1 component subunit alpha: 115739763, 115750514; 2-oxoisovalerate dehydrogenase E1 component subunit beta: 115736515.
[Dihydrolipoyllysine-residue (2-methylpropanoyl)transferase] S-(2-methylbutanoyl)dihydrolipoyllysine => (S)-2-Methylbutanoyl-CoA + Enzyme N6-(dihydrolipoyl)lysine. (S)-2-Methylbutanoyl-CoA + Enzyme N6-(dihydrolipoyl)lysine <=> CoA + [Dihydrolipoyllysine-residue (2-methylpropanoyl)transferase] S-(2-methylbutanoyl)dihydrolipoyllysine (R03174, EC 2.3.1.168). Catalysed by 2-oxoisovalerate dehydrogenase E2 component (dihydrolipoyl transacylase): 115751790.
(S)-2-Methylbutanoyl-CoA => 2-Methylbut-2-enoyl-CoA. (S)-2-Methylbutanoyl-CoA + Acceptor <=> 2-Methylbut-2-enoyl-CoA + Reduced acceptor (R03172, EC 1.3.8.7). Catalysed by acyl-CoA dehydrogenase: 115755884.
2-Methylbut-2-enoyl-CoA => (2S,3S)-3-Hydroxy-2-methylbutanoyl-CoA. (2S,3S)-3-Hydroxy-2-methylbutanoyl-CoA <=> 2-Methylbut-2-enoyl-CoA + H2O (R04204, EC 4.2.1.17). Catalysed by enoyl-CoA hydratase: 115739273.
2-Methylacetoacetyl-CoA => Propanoyl-CoA + Acetyl-CoA. Propanoyl-CoA + Acetyl-CoA <=> CoA + 2-Methylacetoacetyl-CoA (R00927, EC 2.3.1.16). Catalysed by acetyl-CoA acyltransferase 1: 115742470, 115743399.
Acetyl-CoA <=> Acetoacetyl-CoA. 2 Acetyl-CoA <=> CoA + Acetoacetyl-CoA (R00238, EC 2.3.1.16, 2.3.1.9). Catalysed by acetyl-CoA C-acetyltransferase: 115742967, 115754570; acetyl-CoA acyltransferase 1: 115742470, 115743399.
Acetyl-CoA + Acetoacetyl-CoA => (S)-3-Hydroxy-3-methylglutaryl-CoA. (S)-3-Hydroxy-3-methylglutaryl-CoA + CoA <=> Acetyl-CoA + H2O + Acetoacetyl-CoA (R01978, EC 2.3.3.10). Catalysed by hydroxymethylglutaryl-CoA synthase: 115736914, 115746568.
[Dihydrolipoyllysine-residue (2-methylpropanoyl)transferase] S-(2-methylpropanoyl)dihydrolipoyllysine => 2-Methylpropanoyl-CoA + Enzyme N6-(dihydrolipoyl)lysine. 2-Methylpropanoyl-CoA + Enzyme N6-(dihydrolipoyl)lysine <=> CoA + [Dihydrolipoyllysine-residue (2-methylpropanoyl)transferase] S-(2-methylpropanoyl)dihydrolipoyllysine (R02662, EC 2.3.1.168). Catalysed by 2-oxoisovalerate dehydrogenase E2 component (dihydrolipoyl transacylase): 115751790.
2-Methylpropanoyl-CoA => 2-Methylprop-2-enoyl-CoA. 2-Methylpropanoyl-CoA + Acceptor <=> 2-Methylprop-2-enoyl-CoA + Reduced acceptor (R02661, EC 1.3.8.7). Catalysed by acyl-CoA dehydrogenase: 115755884.
2-Methylprop-2-enoyl-CoA => (S)-3-Hydroxyisobutyryl-CoA. 2-Methylprop-2-enoyl-CoA + H2O <=> (S)-3-Hydroxyisobutyryl-CoA (R04224, EC 4.2.1.17). Catalysed by enoyl-CoA hydratase: 115739273.
(S)-3-Hydroxyisobutyryl-CoA => (S)-3-Hydroxyisobutyrate. (S)-3-Hydroxyisobutyryl-CoA + H2O <=> CoA + (S)-3-Hydroxyisobutyrate (R05064, EC 3.1.2.4). Catalysed by 3-hydroxyisobutyryl-CoA hydrolase: 115726066, 115727417, 115728942, 115736082, 115743572, 115746905, 115751021, 115751029, 115751540, 115754915, 115756994, 125312431, 125314833.
(S)-3-Hydroxyisobutyrate <=> (S)-Methylmalonate semialdehyde. (S)-3-Hydroxyisobutyrate + NAD+ <=> (S)-Methylmalonate semialdehyde + NADH + H+ (R05066, EC 1.1.1.31). Catalysed by 3-hydroxyisobutyrate dehydrogenase: 115740679, 115747381; 3-hydroxyisobutyrate/3-hydroxypropionate dehydrogenase: 115756681.
(S)-Methylmalonate semialdehyde => Methylmalonate. (S)-Methylmalonate semialdehyde + NAD+ + H2O <=> Methylmalonate + NADH + H+ (R03869, EC 1.2.1.3). Catalysed by aldehyde dehydrogenase (NAD+): 115727074, 115729578, 115734465, 115734998, 115735301, 115736036, 115736493, 115741400, 115757508; aldehyde dehydrogenase family 7 member A1: 115747092.
Methylmalonate => (R)-Methylmalonyl-CoA. Methylmalonate + CoA + ATP <=> (R)-Methylmalonyl-CoA + AMP + Diphosphate (R03383, EC 6.2.1.-). Catalysed by malonyl-CoA/methylmalonyl-CoA synthetase: 115738123.
3-Methylcrotonyl-CoA <=> 3-Hydroxyisovaleryl-CoA. 3-Hydroxyisovaleryl-CoA <=> 3-Methylcrotonyl-CoA + H2O (R04137, EC 4.2.1.17). Catalysed by enoyl-CoA hydratase: 115739273.
L-Valine <=> 3-Methyl-2-oxobutanoic acid. L-Valine + 2-Oxoglutarate <=> 3-Methyl-2-oxobutanoic acid + L-Glutamate (R01214, EC 2.6.1.42). Catalysed by branched-chain amino acid aminotransferase: 115735969, 115739392, 115746376, 115746648.
(R)-3-Amino-2-methylpropanoate <=> 2-Methyl-3-oxopropanoate. (R)-3-Amino-2-methylpropanoate + Pyruvate <=> 2-Methyl-3-oxopropanoate + L-Alanine (R02050, EC 2.6.1.40). Catalysed by alanine-glyoxylate transaminase / (R)-3-amino-2-methylpropionate-pyruvate transaminase: 115738845, 115746864.
2-Methyl-3-oxopropanoate => Propanoyl-CoA. 2-Methyl-3-oxopropanoate + CoA + NAD+ <=> Propanoyl-CoA + CO2 + NADH + H+ (R00922, EC 1.2.1.27). Catalysed by malonate-semialdehyde dehydrogenase (acetylating) / methylmalonate-semialdehyde dehydrogenase: 115747279, 115747280.
L-Isoleucine <=> (S)-3-Methyl-2-oxopentanoic acid. L-Isoleucine + 2-Oxoglutarate <=> (S)-3-Methyl-2-oxopentanoic acid + L-Glutamate (R02199, EC 2.6.1.42). Catalysed by branched-chain amino acid aminotransferase: 115735969, 115739392, 115746376, 115746648.

Modules complete in this genome:
Leucine degradation, leucine => acetoacetate + acetyl-CoA (M00036)
